Ribosome - Corynebacterium guangdongense
KEGG pathway cgf03010
Organism: Corynebacterium guangdongense (Prokaryotes > Bacteria > Actinomycetota > Corynebacterium)
Genes are placed on KEGG's reference pathway by orthology. The organism may not use every step.
Class: Genetic Information Processing > Translation

Genes
CGUA_03765: 16S ribosomal RNA [K01977]
CGUA_06300: 16S ribosomal RNA [K01977]
CGUA_11085: 16S ribosomal RNA [K01977]
CGUA_12675: 16S ribosomal RNA [K01977]
CGUA_12695: 16S ribosomal RNA [K01977]
CGUA_03770: 23S ribosomal RNA [K01980]
CGUA_06305: 23S ribosomal RNA [K01980]
CGUA_11080: 23S ribosomal RNA [K01980]
CGUA_12670: 23S ribosomal RNA [K01980]
CGUA_12690: 23S ribosomal RNA [K01980]
CGUA_03775: 5S ribosomal RNA [K01985]
CGUA_06310: 5S ribosomal RNA [K01985]
CGUA_11075: 5S ribosomal RNA [K01985]
CGUA_12665: 5S ribosomal RNA [K01985]
CGUA_12685: 5S ribosomal RNA [K01985]
rpsA (CGUA_06130): 30S ribosomal protein S1 [K02945]
rpsB (CGUA_08005): 30S ribosomal protein S2 [K02967]
rpsC (CGUA_02455): 30S ribosomal protein S3 [K02982]
rpsD (CGUA_02640): 30S ribosomal protein S4 [K02986]
rpsE (CGUA_02585): 30S ribosomal protein S5 [K02988]
rpsF (CGUA_12765): 30S ribosomal protein S6 [K02990]
rpsG (CGUA_02370): 30S ribosomal protein S7 [K02992]
rpsH (CGUA_02570): 30S ribosomal protein S8 [K02994]
rpsI (CGUA_02705): 30S ribosomal protein S9 [K02996]
rpsJ (CGUA_02420): 30S ribosomal protein S10 [K02946]
rpsK (CGUA_02635): 30S ribosomal protein S11 [K02948]
rpsL (CGUA_02365): 30S ribosomal protein S12 [K02950]
rpsM (CGUA_02630): 30S ribosomal protein S13 [K02952]
rpsN (CGUA_04055): 30S ribosomal protein S14 [K02954]
rpsO (CGUA_07775): 30S ribosomal protein S15 [K02956]
rpsP (CGUA_08190): 30S ribosomal protein S16 [K02959]
rpsQ (CGUA_02470): 30S ribosomal protein S17 [K02961]
rpsR1 (CGUA_04050): 30S ribosomal protein S18 1 [K02963]
rpsS (CGUA_02445): 30S ribosomal protein S19 [K02965]
rpsT (CGUA_10125): 30S ribosomal protein S20 [K02968]
rplA (CGUA_02285): 50S ribosomal protein L1 [K02863]
rplB (CGUA_02440): 50S ribosomal protein L2 [K02886]
rplC (CGUA_02425): 50S ribosomal protein L3 [K02906]
rplD (CGUA_02430): 50S ribosomal protein L4 [K02926]
rplE (CGUA_02540): 50S ribosomal protein L5 [K02931]
rplF (CGUA_02575): 50S ribosomal protein L6 [K02933]
rplI (CGUA_12755): 50S ribosomal protein L9 [K02939]
rplJ (CGUA_02315): 50S ribosomal protein L10 [K02864]
rplK (CGUA_02280): 50S ribosomal protein L11 [K02867]
rplL (CGUA_02320): 50S ribosomal protein L7/L12 [K02935]
rplM (CGUA_02700): 50S ribosomal protein L13 [K02871]
rplN (CGUA_02530): 50S ribosomal protein L14 [K02874]
rplO (CGUA_02595): 50S ribosomal protein L15 [K02876]
rplP (CGUA_02460): 50S ribosomal protein L16 [K02878]
rplQ (CGUA_02650): 50S ribosomal protein L17 [K02879]
rplR (CGUA_02580): 50S ribosomal protein L18 [K02881]
rplS (CGUA_08070): 50S ribosomal protein L19 [K02884]
rplT (CGUA_06220): 50S ribosomal protein L20 [K02887]
rplU (CGUA_10215): 50S ribosomal protein L21 [K02888]
rplV (CGUA_02450): 50S ribosomal protein L22 [K02890]
rplW (CGUA_02435): 50S ribosomal protein L23 [K02892]
rplX (CGUA_02535): 50S ribosomal protein L24 [K02895]
ctc (CGUA_04385): General stress protein CTC [K02897]
rpmA (CGUA_10210): 50S ribosomal protein L27 [K02899]
rpmB (CGUA_04065): 50S ribosomal protein L28 [K02902]
rpmC (CGUA_02465): 50S ribosomal protein L29 [K02904]
rpmD (CGUA_02590): 50S ribosomal protein L30 [K02907]
rpmE2 (CGUA_04070): 50S ribosomal protein L31 type B [K02909]
CGUA_04075: 50S ribosomal protein L32 [K02911]
rpmG2 (CGUA_04060): 50S ribosomal protein L33 2 [K02913]
rpmH (CGUA_13110): 50S ribosomal protein L34 [K02914]
rpmI (CGUA_06215): 50S ribosomal protein L35 [K02916]
ykgO (CGUA_10990): 50S ribosomal protein L36 2 [K02919]
